Organism: Entomospira culicis BR151, genome GCF_028748145.1 (Spirochaetota); 7 of 9 orthologous groups of one pathway present.

- SecA, Preprotein translocase subunit SecA (COG0653): PVA46_RS05930 (WP_167695833.1, 924 aa)
- SecE, Preprotein translocase subunit SecE (COG0690): PVA46_RS07295 (WP_167696080.1, 82 aa)
- SecG, Protein translocase subunit SecG (COG1314): PVA46_RS01665 (WP_167695040.1, 155 aa)
- SecY, Preprotein translocase subunit SecY (COG0201): PVA46_RS06790 (WP_167695983.1, 445 aa)
- Srp, Signal recognition particle GTPase Srp/Ffh (COG0541): PVA46_RS03240 (WP_167695325.1, 442 aa)
- FtsY, Signal recognition particle GTPase FtsY (COG0552): PVA46_RS02330 (WP_167695155.1, 286 aa)
- YidC, Membrane protein insertase Oxa1/YidC/SpoIIIJ (COG0706): PVA46_RS01110 (WP_167694938.1, 615 aa)
Not found in this genome: SecB (COG1952), Oxa1 (COG1422)

Pathway or system: Sec pathway.
